Organism: Hespellia stercorisuis DSM 15480. Proteins placed by automatic annotation (unreviewed entries).

Member: glucose-1-phosphate adenylyltransferase (EC 2.7.7.27). Genes: glgC (SAMN02745243_00532, A0A1M6J3S2), glgC (SAMN02745243_03467, A0A1M6UCH4)
  alpha-D-glucose 1-phosphate + ATP + H(+) = ADP-alpha-D-glucose + diphosphate [RHEA:12120]
Member: starch synthase (EC 2.4.1.21). Genes: glgA (SAMN02745243_00069, A0A1M6HME6)
  [(1->4)-alpha-D-glucosyl](n) + ADP-alpha-D-glucose = [(1->4)-alpha-D-glucosyl](n+1) + ADP + H(+) [RHEA:18189]
Other members. Genes: glgB (SAMN02745243_00814, A0A1M6K5Q4), SAMN02745243_01361 (A0A1M6M5I1)

Pathway: glycogen biosynthesis (glycan biosynthesis) in Hespellia stercorisuis DSM 15480.
